One subsystem of EMBL GEMs Pseudodesulfovibrio aespoeensis Aspo 2, a genome-scale metabolic model of Pseudodesulfovibrio aespoeensis Aspo 2: 11 reactions and 10 genes.
The model file names no subsystems; reactions are grouped by the subsystem or pathway that their identifiers have in BiGG, VMH, KEGG or MetaCyc, so a group may be only a fragment of its pathway.

- Acetyl-CoA + L-Homoserine <=> CoA + O Acetyl L homoserine in the cytosol. Homoserine O trans acetylase (EC 2.3.1.31), encoded by WP_013515753.1 or WP_013515981.1 or (WP_013515980.1 and WP_013515981.1).
- Hydrogen sulfide + O Acetyl L homoserine => Acetate + H+ + L-Homocysteine in the cytosol. O acetylhomoserine  thiol  lyase (EC 2.5.1.49), encoded by WP_013514685.1.
- S-Adenosyl-L-homocysteine + H2O <=> Adenosine + L-Homocysteine in the cytosol. Adenosylhomocysteinase (EC 3.3.1.1), encoded by WP_013515785.1.
- 5-Methyltetrahydrofolate + L-Homocysteine => H+ + L-Methionine + 5,6,7,8-Tetrahydrofolate in the cytosol. Methionine synthase (EC 2.1.1.13), encoded by WP_013515529.1 or WP_013516025.1.
- ATP + H2O + L-Methionine => S-Adenosyl-L-methionine + Phosphate + Diphosphate in the cytosol. Methionine adenosyltransferase (EC 2.5.1.6), encoded by WP_013513914.1 or WP_083808698.1.
- S-Adenosyl-L-methionine + Cytosine <=> S-Adenosyl-L-homocysteine + H+ + 5-Methylcytosine in the cytosol. Cytosine 5 methyltransferase (EC 2.1.1.37), no gene assigned.
- Hydrogen peroxide + L-Methionine => H2O + L-Methionine Sulfoxide in the cytosol. Methionine oxidation (spontaneous), spontaneous (no gene).
- L-Methionine Sulfoxide + Reduced thioredoxin => H2O + L-Methionine + Oxidized thioredoxin in the cytosol. L-methionine-S-oxide reductase (EC 1.8.4.14), encoded by WP_013515395.1.
- Hydrogen peroxide + L-Methionine => H2O + L-methionine-R-sulfoxide in the cytosol. Methionine oxidation 2 (spontaneous), spontaneous (no gene).
- L-methionine-R-sulfoxide + Reduced thioredoxin => H2O + L-Methionine + Oxidized thioredoxin in the cytosol. L-methionine-R-sulfoxide reductase (EC 1.8.4.14), encoded by WP_013515395.1.
- 5-Methyltetrahydrofolate + L-Homocysteine => L-Methionine + 5,6,7,8-Tetrahydrofolate in the cytosol. METS (EC 2.1.1.13), encoded by WP_013515529.1.

Genes: WP_013515785.1, WP_013514685.1, WP_013515753.1, WP_013515981.1, WP_013515980.1, WP_013513914.1, WP_083808698.1, WP_013515529.1, WP_013516025.1, WP_013515395.1

Subsystem: Methionine Metabolism